phosphopantothenate biosynthesis I

Organism: Manihot esculenta
Source: CassavaCyc table of unknown date (computationally predicted pathway/genome database)

Reactions in order:
1. a 5,10-methylenetetrahydrofolate + 3-methyl-2-oxobutanoate + H2O => 2-dehydropantoate + a tetrahydrofolate (EC 2.1.2.11; 3-CH3-2-OXOBUTANOATE-OH-CH3-XFER-RXN)
   enzyme: 3-methyl-2-oxobutanoate hydroxymethyltransferase, encoded by Manes.05G029300
2. 2-dehydropantoate + NADPH + H+ => (R)-pantoate + NADP+ (EC 1.1.1.169; 2-DEHYDROPANTOATE-REDUCT-RXN)
   no enzyme is linked to this step in the database
3. β-alanine + (R)-pantoate + ATP => H+ + (R)-pantothenate + diphosphate + AMP (EC 6.3.2.1; PANTOATE-BETA-ALANINE-LIG-RXN)
   enzyme: pantothenate synthetase, encoded by Manes.12G040900, Manes.12G041500
4. (R)-pantothenate + ATP => H+ + (R)-4'-phosphopantothenate + ADP (EC 2.7.1.33; PANTOTHENATE-KIN-RXN)
   enzyme: pantothenate kinase, encoded by Manes.06G105400, Manes.12G027500, Manes.13G029200, Manes.14G065200

Genes (7): Manes.05G029300, Manes.12G040900, Manes.12G041500, Manes.06G105400, Manes.12G027500, Manes.13G029200, Manes.14G065200

Identifier: PANTO-PWY
Synonyms: vitamin B5 biosynthesis
Pathway class: Phosphopantothenate Biosynthesis
Linked pathways: β-alanine -> β Alanine Biosynthesis; (R)-4'-phosphopantothenate -> coenzyme A biosynthesis I (prokaryotic); L-valine -> L-valine biosynthesis; (R)-4'-phosphopantothenate -> coenzyme A biosynthesis I (prokaryotic); 3-methyl-2-oxobutanoate -> L-valine biosynthesis
Evidence in the reference record: experimental

Summary (from the reference record of this pathway):
Pantothenate (vitamin B5) is the universal precursor for the synthesis of the 4'-phosphopantetheine moiety of coenzyme A and acyl carrier protein. Only plants and microorganisms can synthesize pantothenate de novo. In contrast to the bacterial biosynthesis of pantothenate (phosphopantothenate biosynthesis I), plant pathways for pantothenate formation are incomplete. Feeding studies in Pisum sativum leaf discs support the existence of a similar biosynthesis pathway of pantothenate via pantoate: when fed with [14C]valine, the radiolabel was incorporated into α-oxoisovalerate, oxopantoate and pantoate. A number of enzymes involved in pantothenate biosynthesis have recently been studied in Arabidopsis through complementation experiments using E.coli pantothenate biosynthetic mutants [PMID 14675432]. The origin of plant β-alanine is uncertain but appears to be different from that of bacteria which synthesize it from L-aspartate. Instead plants seem to produce β-alanine from a variety of other sources, like polyamines, uracil and propionate (see β-alanine biosynthesis II).
